# Protein biosynthesis > ribosome biogenesis > small ribosomal subunit (SSU) > SSU processome > pre-40S ribosomal subunit nuclear assembly > assembly factor (UTP14)

Organism: Aquilegia oxysepala
Source: MapMan bin assignment (PLAZA 5.0)

Genes assigned to this bin (1):
- Aqoxy2G02932

Identifier: 17.1.3.2.1.11
Parent bin: Protein biosynthesis > ribosome biogenesis > small ribosomal subunit (SSU) > SSU processome > pre-40S ribosomal subunit nuclear assembly
